Selenocysteinyl-tRNA(Sec) biosynthesis in Crenobacter caeni

Class: Aminoacyl-tRNA biosynthesis. Proteins placed by automatic annotation (unreviewed entries).

Sub-pathway: L-seryl-tRNA(Sec) from L-serine and tRNA(Sec)
Step 1 of 1: serine--tRNA ligase (EC 6.1.1.11). Genes: serS (GZH52_09640, A0A6B2KSK9)
  tRNA(Sec) + L-serine + ATP = L-seryl-tRNA(Sec) + AMP + diphosphate + H(+) [RHEA:42580]
  tRNA(Ser) + L-serine + ATP = L-seryl-tRNA(Ser) + AMP + diphosphate + H(+) [RHEA:12292]

Sub-pathway: selenocysteinyl-tRNA(Sec) from L-seryl-tRNA(Sec) (bacterial route)
Step 1 of 1: L-seryl-tRNA(Sec) selenium transferase (EC 2.9.1.1). Genes: selA (GZH52_13795, A0A6B2KUR5)
  L-seryl-tRNA(Sec) + selenophosphate + H(+) = L-selenocysteinyl-tRNA(Sec) + phosphate [RHEA:22728]
